MapMan bin: External stimuli response > light > UV-A/blue light > PLP-mediated photoperception > photoreceptor (PLP)
Species: Beta vulgaris
Database: MapMan bin assignment (PLAZA 5.0)
Identifier: 26.1.2.4.1
Parent bin: External stimuli response > light > UV-A/blue light > PLP-mediated photoperception

Genes assigned to this bin (1):
- EL10Ac6g13146
